Protoheme biosynthesis in Aspergillus felis

Class: Porphyrin-containing compound metabolism. Proteins placed by automatic annotation (unreviewed entries).

Other members. Genes: CNMCM7691_007273 (A0A8H6PJW8)
